Organism: Sinocyclocheilus grahami. Proteins placed by automatic annotation (unreviewed entries).

Sub-pathway: sn-glycerol 3-phosphate from glycerol
Step 1 of 1: glycerol kinase (EC 2.7.1.30). Genes: zgc:64002 (A0A672SCN2)
  glycerol + ATP = sn-glycerol 3-phosphate + ADP + H(+) [RHEA:21644]

Not placed at a step:
Other members. Genes: gk5 (A0A672LEC9), gk (A0A672PKU6)

Pathway: glycerol degradation via glycerol kinase pathway (polyol metabolism) in Sinocyclocheilus grahami.
